Organism: Brachypodium distachyon
Source: MapMan bin assignment (PLAZA 5.0)

Mevalonate pathway (14):
Bradi1g15215, LOC100833811, LOC100834541, Bradi1g15222, LOC100840327, Bradi1g77290, LOC100834794, LOC100828238, LOC100830501, LOC100828970, LOC100836749, LOC100832962, LOC100846299, LOC100822502

Methylerythritol phosphate (MEP) pathway (9):
LOC100821434, LOC100821610, LOC100825558, LOC100829889, LOC100836028, LOC100838320, LOC100839607, LOC100840505, LOC100845058

Isoprenyl diphosphate biosynthesis (7):
- LOC100828695 (uncharacterized LOC100828695)
- LOC100830402 (geranylgeranyl pyrophosphate synthase 7, chloroplastic)
- LOC100834501 (heterodimeric geranylgeranyl pyrophosphate synthase small subunit, chloroplastic)
- LOC100834798 (farnesyl pyrophosphate synthase)
- LOC100841309 (geranylgeranyl pyrophosphate synthase, chloroplastic)
- LOC100844842 (farnesyl pyrophosphate synthase 1)
- LOC100846401 (farnesyl pyrophosphate synthase)

Terpene biosynthesis (28):
- Bradi1g49245
- Bradi1g62538
- Bradi3g17507
- Bradi3g17512
- Bradi4g04965
- Bradi4g04987
- LOC100823591 (S-(+)-linalool synthase, chloroplastic)
- LOC100824616 (cycloartenol synthase)
- LOC100826509 ((+)-germacrene D synthase-like)
- LOC100827547 ((+)-germacrene D synthase)
- LOC100827654 (achilleol B synthase)
- LOC100831867 ((E)-beta-farnesene synthase)
- LOC100832780 (cycloartenol synthase-like)
- LOC100832959 (glutamate 5-kinase)
- LOC100835163 (cycloartenol synthase-like)
- LOC100837490 (alpha-humulene synthase)
- LOC100837702 ((S)-beta-bisabolene synthase)
- LOC100839060 (isoprene synthase, chloroplastic)
- LOC100839782 (alpha-terpineol synthase, chloroplastic)
- LOC100841139 ((S)-beta-macrocarpene synthase)
- LOC100841744 ((S)-beta-macrocarpene synthase)
- LOC100842044 ((S)-beta-macrocarpene synthase)
- LOC100843077 (cycloartenol synthase)
- LOC100843581 (cycloartenol synthase)
- LOC100843778 (achilleol B synthase)
- LOC100844079 (cycloartenol synthase)
- LOC104583049 (tricyclene synthase EBOS, chloroplastic)
- LOC104585494 (alpha-humulene synthase)

Cycloartenol biosynthesis (5):
- LOC100825967 (squalene synthase)
- LOC100844079 (cycloartenol synthase)
- LOC100824616 (cycloartenol synthase)
- LOC100839945 (squalene monooxygenase)
- LOC100831520 (squalene synthase)

Carotenoid biosynthesis (24):
LOC100820907, LOC100821646, LOC100821922, LOC100827659, LOC100829969, LOC100831790, LOC100832496, LOC100832561, LOC100832896, LOC100833612, LOC100834203, LOC100835175, LOC100835344, LOC100836583, LOC100836591, LOC100837035, LOC100837497, LOC100838443, LOC100840652, LOC100842276, LOC100844630, LOC100845393, LOC104583450, PDS

MapMan bin: Secondary metabolism > terpenoids
Identifier: 9.1
Parent bin: Secondary metabolism
Child terms with annotated genes: Secondary metabolism > terpenoids > mevalonate pathway (14); Secondary metabolism > terpenoids > methylerythritol phosphate (MEP) pathway (9); Secondary metabolism > terpenoids > isoprenyl diphosphate biosynthesis (7); Secondary metabolism > terpenoids > terpene biosynthesis (28); Secondary metabolism > terpenoids > cycloartenol biosynthesis (5); Secondary metabolism > terpenoids > carotenoid biosynthesis (24)
